RNA biosynthesis > transcriptional regulation > transcription factor (E2F)
Coffea canephora, MapMan bin assignment (PLAZA 5.0)

Identifier: 15.5.10
Parent bin: RNA biosynthesis > transcriptional regulation

Genes assigned to this bin (7):
Cc00_g35310, Cc01_g08610, Cc04_g15910, Cc06_g06370, Cc06_g20570, Cc10_g01770, Cc11_g04370
